L-isoleucine biosynthesis in Pseudomonas nicosulfuronedens

Class: Amino-acid biosynthesis. Proteins placed by automatic annotation (unreviewed entries).

Sub-pathway: 2-oxobutanoate from L-threonine
Step 1 of 1: threonine ammonia-lyase (EC 4.3.1.19). Genes: ilvA (FAS41_17255, A0A5R9QY58)
  L-threonine = 2-oxobutanoate + NH4(+) [RHEA:22108]

Sub-pathway: L-isoleucine from 2-oxobutanoate
Step 1 of 4: acetolactate synthase (EC 2.2.1.6). Genes: ilvN (FAS41_28440, A0A5R9QLF6), FAS41_28435 (A0A5R9QM36)
  2 pyruvate + H(+) = (2S)-2-acetolactate + CO2 [RHEA:25249]
Step 2 of 4: ketol-acid reductoisomerase (NADP(+)) (EC 1.1.1.86); ketol-acid reductoisomerase [NAD(P)(+)] (EC 1.1.1.383). Genes: ilvC (FAS41_28445, A0A5R9QMZ2)
  (2R)-2,3-dihydroxy-3-methylbutanoate + NADP(+) = (2S)-2-acetolactate + NADPH + H(+) [RHEA:22068]
  (2R,3R)-2,3-dihydroxy-3-methylpentanoate + NADP(+) = (S)-2-ethyl-2-hydroxy-3-oxobutanoate + NADPH + H(+) [RHEA:13493]
Step 3 of 4: dihydroxy-acid dehydratase (EC 4.2.1.9). Genes: ilvD (FAS41_17040, A0A5R9RIL7)
  (2R)-2,3-dihydroxy-3-methylbutanoate = 3-methyl-2-oxobutanoate + H2O [RHEA:24809]
  (2R,3R)-2,3-dihydroxy-3-methylpentanoate = (S)-3-methyl-2-oxopentanoate + H2O [RHEA:27694]
Step 4 of 4: branched-chain-amino-acid transaminase (EC 2.6.1.42). Genes: FAS41_02680 (A0A5R9RBE0)
  L-leucine + 2-oxoglutarate = 4-methyl-2-oxopentanoate + L-glutamate [RHEA:18321]
  L-valine + 2-oxoglutarate = 3-methyl-2-oxobutanoate + L-glutamate [RHEA:24813]
  L-isoleucine + 2-oxoglutarate = (S)-3-methyl-2-oxopentanoate + L-glutamate [RHEA:24801]
